MapMan bin: Coenzyme metabolism > chlorophyll metabolism > chlorophyll biosynthesis > magnesium-chelatase complex > accessory component GUN4
Species: Miscanthus sinensis
Database: MapMan bin assignment (PLAZA 5.0)
Identifier: 7.13.1.1.4
Parent bin: Coenzyme metabolism > chlorophyll metabolism > chlorophyll biosynthesis > magnesium-chelatase complex

Genes assigned to this bin (3):
- Misin15G046500
- Misin14G011800
- Misin14G036300
